Peptidoglycan biosynthesis in Algoriphagus zhangzhouensis

Class: Cell wall biogenesis. Proteins placed by automatic annotation (unreviewed entries).

Member: D-alanine--D-alanine ligase (EC 6.3.2.4). Genes: ddl (SAMN04488108_3066, A0A1M7ZG68)
  2 D-alanine + ATP = D-alanyl-D-alanine + ADP + phosphate + H(+) [RHEA:11224]
Member: UDP-N-acetylmuramate dehydrogenase (EC 1.3.1.98). Genes: murB (SAMN04488108_0688, A0A1M7Z601)
  UDP-N-acetyl-alpha-D-muramate + NADP(+) = UDP-N-acetyl-3-O-(1-carboxyvinyl)-alpha-D-glucosamine + NADPH + H(+) [RHEA:12248]
Member: UDP-N-acetylmuramoyl-L-alanine--D-glutamate ligase (EC 6.3.2.9). Genes: murD (SAMN04488108_1368, A0A1M7Z9J4)
  UDP-N-acetyl-alpha-D-muramoyl-L-alanine + D-glutamate + ATP = UDP-N-acetyl-alpha-D-muramoyl-L-alanyl-D-glutamate + ADP + phosphate + H(+) [RHEA:16429]
Member: UDP-N-acetylglucosamine 1-carboxyvinyltransferase (EC 2.5.1.7). Genes: murA (SAMN04488108_1436, A0A1M7Z9I8)
  phosphoenolpyruvate + UDP-N-acetyl-alpha-D-glucosamine = UDP-N-acetyl-3-O-(1-carboxyvinyl)-alpha-D-glucosamine + phosphate [RHEA:18681]
Member: UDP-N-acetylmuramate--L-alanine ligase (EC 6.3.2.8). Genes: murC (SAMN04488108_1365, A0A1M7Z9B6)
  UDP-N-acetyl-alpha-D-muramate + L-alanine + ATP = UDP-N-acetyl-alpha-D-muramoyl-L-alanine + ADP + phosphate + H(+) [RHEA:23372]
Member: UDP-N-acetylmuramoyl-L-alanyl-D-glutamate--2,6-diaminopimelate ligase (EC 6.3.2.13). Genes: murE (SAMN04488108_1370, A0A1M7Z9K8)
  UDP-N-acetyl-alpha-D-muramoyl-L-alanyl-D-glutamate + meso-2,6-diaminopimelate + ATP = UDP-N-acetyl-alpha-D-muramoyl-L-alanyl-gamma-D-glutamyl-meso-2,6-diaminopimelate + ADP + phosphate + H(+) [RHEA:23676]
Member: peptidoglycan glycosyltransferase (EC 2.4.99.28). Genes: mtgA (SAMN04488108_1568, A0A1M7ZA59)
  [GlcNAc-(1->4)-Mur2Ac(oyl-L-Ala-gamma-D-Glu-L-Lys-D-Ala-D-Ala)](n)-di-trans,octa-cis-undecaprenyl diphosphate + beta-D-GlcNAc-(1->4)-Mur2Ac(oyl-L-Ala-gamma-D-Glu-L-Lys-D-Ala-D-Ala)-di-trans,octa-cis-undecaprenyl diphosphate = [GlcNAc-(1->4)-Mur2Ac(oyl-L-Ala-gamma-D-Glu-L-Lys-D-Ala-D-Ala)](n+1)-di-trans,octa-cis-undecaprenyl diphosphate + di-trans,octa-cis-undecaprenyl diphosphate + H(+) [RHEA:23708]
Member: UDP-N-acetylmuramoyl-tripeptide--D-alanyl-D-alanine ligase (EC 6.3.2.10). Genes: murF (SAMN04488108_1308, A0A1M7Z8Y4)
  D-alanyl-D-alanine + UDP-N-acetyl-alpha-D-muramoyl-L-alanyl-gamma-D-glutamyl-meso-2,6-diaminopimelate + ATP = UDP-N-acetyl-alpha-D-muramoyl-L-alanyl-gamma-D-glutamyl-meso-2,6-diaminopimeloyl-D-alanyl-D-alanine + ADP + phosphate + H(+) [RHEA:28374]
Member: phospho-N-acetylmuramoyl-pentapeptide-transferase (EC 2.7.8.13). Genes: mraY (SAMN04488108_1369, A0A1M7Z986)
  UDP-N-acetyl-alpha-D-muramoyl-L-alanyl-gamma-D-glutamyl-meso-2,6-diaminopimeloyl-D-alanyl-D-alanine + di-trans,octa-cis-undecaprenyl phosphate = di-trans,octa-cis-undecaprenyl diphospho-N-acetyl-alpha-D-muramoyl-L-alanyl-D-glutamyl-meso-2,6-diaminopimeloyl-D-alanyl-D-alanine + UMP [RHEA:28386]
Member: undecaprenyldiphospho-muramoylpentapeptide beta-N-acetylglucosaminyltransferase (EC 2.4.1.227). Genes: murG (SAMN04488108_1366, A0A1M7Z9W5)
  di-trans,octa-cis-undecaprenyl diphospho-N-acetyl-alpha-D-muramoyl-L-alanyl-D-glutamyl-meso-2,6-diaminopimeloyl-D-alanyl-D-alanine + UDP-N-acetyl-alpha-D-glucosamine = di-trans,octa-cis-undecaprenyl diphospho-[N-acetyl-alpha-D-glucosaminyl-(1->4)]-N-acetyl-alpha-D-muramoyl-L-alanyl-D-glutamyl-meso-2,6-diaminopimeloyl-D-alanyl-D-alanine + UDP + H(+) [RHEA:31227]
Other members. Genes: SAMN04488108_0877 (A0A1M7Z6N9), SAMN04488108_0878 (A0A1M7Z6W0)
